Bacteriochlorophyll biosynthesis in Allochromatium warmingii

Class: Porphyrin-containing compound metabolism. Proteins placed by automatic annotation (unreviewed entries).

Member: magnesium chelatase (EC 6.6.1.1). Genes: SAMN05421644_10133 (A0A1H3ALN3), SAMN05421644_10134 (A0A1H3ALP5)
  protoporphyrin IX + Mg(2+) + ATP + H2O = Mg-protoporphyrin IX + ADP + phosphate + 3 H(+) [RHEA:13961]
Member: chlorophyllide a reductase (EC 1.3.7.15). Genes: SAMN05421644_11934 (A0A1H3FL27)
  3-deacetyl-3-vinylbacteriochlorophyllide a + 2 oxidized [2Fe-2S]-[ferredoxin] + ADP + phosphate = chlorophyllide a + 2 reduced [2Fe-2S]-[ferredoxin] + ATP + H2O + H(+) [RHEA:37051]
  3-deacetyl-3-(1-hydroxyethyl)bacteriochlorophyllide a + 2 oxidized [2Fe-2S]-[ferredoxin] + ADP + phosphate = 3-devinyl-3-(1-hydroxyethyl)chlorophyllide a + 2 reduced [2Fe-2S]-[ferredoxin] + ATP + H2O + H(+) [RHEA:48948]
  bacteriochlorophyllide a + 2 oxidized [2Fe-2S]-[ferredoxin] + ADP + phosphate = 3-acetyl-3-devinylchlorophyllide a + 2 reduced [2Fe-2S]-[ferredoxin] + ATP + H2O + H(+) [RHEA:48944]
Other members. Genes: SAMN05421644_1393 (A0A1H3I1N4)
